Organism: Marinimicrobium C6131, genome GCF_026153455.1 (Gammaproteobacteria); 2 of 24 orthologous groups of one pathway present.

- CysG, Uroporphyrinogen-III C-methyltransferase (COG0007; EC 2.1.1.107): OOT55_RS06560 (WP_265368321.1, 476 aa), OOT55_RS15615 (WP_265368841.1, 273 aa)
  uroporphyrinogen III + 2 S-adenosyl-L-methionine = precorrin-2 + 2 S-adenosyl-L-homocysteine + H(+)
- BtuR, ATP:corrinoid adenosyltransferase (COG2109; EC 2.5.1.17): OOT55_RS03645 (WP_265367796.1, 205 aa)
  (1) 2 cob(II)alamin + reduced [electron-transfer flavoprotein] + 2 ATP = 2 adenosylcob(III)alamin + 2 triphosphate + oxidized [electron-transfer flavoprotein] + 3 H(+). (2) 2 cob(II)yrinate a,c diamide + reduced [electron-transfer flavoprotein] + 2 ATP = 2 adenosylcob(III)yrinate a,c-diamide + 2 triphosphate + oxidized [electron-transfer flavoprotein] + 3 H(+)
Not found in this genome: CobF (COG2243), CobJ (COG1010), CobM (COG2875), CobK (COG2099), CobL (COG2241), CobL (COG2242), CobH (COG2082), CobB (COG1797), CobN (COG1429), CobT2 (COG4547), PduO (COG2096), CobQ (COG1492), CbiB (COG1270), CobY (COG2266), CobU (COG2087), CobS (COG0368), CbiK (COG4822), SirB (COG2138), CbiG (COG2073), CbiD (COG1903), CobT (COG2038), CbiZ (COG1865)

Pathway or system: Cobalamine/B12 biosynthesis.
